Gut microbiome atlas model msp_0758: Sphingolipid metabolism
Organism: unclassified Lachnospiraceae (metagenomic species pangenome msp_0758)
4 reactions.
The model file names no subsystems; reactions are grouped by the subsystem or pathway that their identifiers have in BiGG, VMH, KEGG or MetaCyc, so a group may be only a fragment of its pathway.

1. Sphingomyelin cholinephosphohydrolase (rxn01844), EC 3.1.4.12
   H2O + Sphingomyelin -> Ceramide + Phosphocholine  (cytosol)

2. beta-D-Galactosyl-1,4-beta-D-glucosylceramide galactohydrolase (rxn02409), EC 3.2.1.23
   H2O + LacCer -> beta D-Galactose + Glucocerebroside  (cytosol)

3. beta-D-Galactosyl-1,4-beta-D-glucosylceramide galactohydrolase (rxn11567), EC 3.2.1.23
   H2O + LacCer -> Galactose + Glucocerebroside  (cytosol)

4. Digalactosylceramide galactohydrolase (rxn11587), EC 3.2.1.22
   H2O + Digalactosylceramide -> Galactose + Cerebroside  (cytosol)